MapMan bin: DNA damage response > DNA repair mechanisms > photoreactivation
Species: Cyanidioschyzon merolae
Database: MapMan bin assignment (Mercator4 X4, Ensembl Plants 39)
Identifier: 14.5.1
Parent bin: DNA damage response > DNA repair mechanisms
Child terms with annotated genes: DNA damage response > DNA repair mechanisms > photoreactivation > 6-4-type photolyase (UVR3) (1); DNA damage response > DNA repair mechanisms > photoreactivation > class II photolyase (PHR1) (1)

DNA damage response > DNA repair mechanisms > photoreactivation > 6-4-type photolyase (UVR3) (1):
CYME_CMO348C

DNA damage response > DNA repair mechanisms > photoreactivation > class II photolyase (PHR1) (1):
- CYME_CMH170C (probable class II DNA photolyase)
